# Teichoic acid biosynthesis - Clostridioides difficile 630
KEGG pathway pdc00552
Organism: Clostridioides difficile 630 (Prokaryotes > Bacteria > Clostridia > Clostridioides)
Derived from the reference map by orthology, which does not show that the pathway is active here.
Class: Metabolism > Glycan biosynthesis and metabolism

[Reactions]
- di-trans,poly-cis-Undecaprenyl diphosphate => di-trans,poly-cis-Undecaprenyl phosphate. di-trans,poly-cis-Undecaprenyl diphosphate + H2O <=> di-trans,poly-cis-Undecaprenyl phosphate + Orthophosphate (R05627, EC 3.6.1.27). Catalysed by undecaprenyl-diphosphatase: uppP1 (CDIF630_01488), uppP2 (CDIF630_03270).
- D-Alanine + (DAG)1 (Glc)2 (GlcNAc)1 (Gro)2 (*)1 (P)2 => (Ala)1 (DAG)1 (Glc)2 (GlcNAc)1 (Gro)2 (*)1 (P)2. ATP + D-Alanine + G13185 <=> AMP + Diphosphate + G13186 (R12812, EC 6.1.1.13). Catalysed by D-alanine--poly(phosphoribitol) ligase subunit 1: dltA (CDIF630_03120); membrane protein involved in D-alanine export: dltB (CDIF630_03119); D-alanine transfer protein: dltD (CDIF630_03122); D-alanine--poly(phosphoribitol) ligase subunit 2: dltC (CDIF630_03118).
- D-Alanine + (DAG)1 (Gal)2 (Glc)1 (Gro)2 (*)1 (P)2 => (Ala)1 (DAG)1 (Gal)2 (Glc)1 (Gro)2 (*)1 (P)2. ATP + D-Alanine + G13192 <=> AMP + Diphosphate + G13193 (R12904, EC 6.1.1.13). Catalysed by D-alanine--poly(phosphoribitol) ligase subunit 1: dltA; membrane protein involved in D-alanine export: dltB; D-alanine transfer protein: dltD; D-alanine--poly(phosphoribitol) ligase subunit 2: dltC.
- D-Alanine + alpha-Glycosylated WTA => (Ala)1 (Glc)1 (GlcNAc)1 (Gro)2 (ManNAc)1 (*)1 (P)2 (PP-Und)1. ATP + D-Alanine + alpha-Glycosylated WTA <=> AMP + Diphosphate + G13180 (R12863, EC 6.1.1.13). Catalysed by D-alanine--poly(phosphoribitol) ligase subunit 1: dltA; membrane protein involved in D-alanine export: dltB; D-alanine transfer protein: dltD; D-alanine--poly(phosphoribitol) ligase subunit 2: dltC.
- D-Alanine + beta-Glycosylated WTA => (Ala)1 (Glc)1 (GlcNAc)1 (Gro)1 (ManNAc)1 (Rib-ol)2 (*)1 (P)3 (PP-Und)1. ATP + D-Alanine + beta-Glycosylated WTA <=> AMP + Diphosphate + G13171 (R12867, EC 6.1.1.13). Catalysed by D-alanine--poly(phosphoribitol) ligase subunit 1: dltA; membrane protein involved in D-alanine export: dltB; D-alanine transfer protein: dltD; D-alanine--poly(phosphoribitol) ligase subunit 2: dltC.
- D-Alanine + alpha-O-GlcNAcylated WTA => (Ala)1 (GlcNAc)2 (Gro)2 (ManNAc)1 (Rib-ol)1 (*)1 (P)3 (PP-Und)1. ATP + D-Alanine + alpha-O-GlcNAcylated WTA <=> AMP + Diphosphate + G13175 (R12871, EC 6.1.1.13). Catalysed by D-alanine--poly(phosphoribitol) ligase subunit 1: dltA; membrane protein involved in D-alanine export: dltB; D-alanine transfer protein: dltD; D-alanine--poly(phosphoribitol) ligase subunit 2: dltC.
- D-Alanine + beta-O-GlcNAcylated WTA => (Ala)1 (GlcNAc)2 (Gro)2 (ManNAc)1 (Rib-ol)1 (*)1 (P)3 (PP-Und)1. ATP + D-Alanine + beta-O-GlcNAcylated WTA <=> AMP + Diphosphate + G13177 (R12873, EC 6.1.1.13). Catalysed by D-alanine--poly(phosphoribitol) ligase subunit 1: dltA; membrane protein involved in D-alanine export: dltB; D-alanine transfer protein: dltD; D-alanine--poly(phosphoribitol) ligase subunit 2: dltC.
- D-Alanine + (GlcNAc)2 (Gro)2 (ManNAc)1 (Rib-ol)1 (*)1 (P)3 (PP-Und)1 => (Ala)1 (GlcNAc)2 (Gro)2 (ManNAc)1 (Rib-ol)1 (*)1 (P)3 (PP-Und)1. ATP + D-Alanine + G13178 <=> AMP + Diphosphate + G13179 (R12875, EC 6.1.1.13). Catalysed by D-alanine--poly(phosphoribitol) ligase subunit 1: dltA; membrane protein involved in D-alanine export: dltB; D-alanine transfer protein: dltD; D-alanine--poly(phosphoribitol) ligase subunit 2: dltC.
- UDP-D-glucose + 1,2-Diacyl-sn-glycerol => beta-Glc-DAG. UDP-D-glucose + 1,2-Diacyl-sn-glycerol <=> UDP + beta-Glc-DAG (R12898, EC 2.4.1.315). Catalysed by processive 1,2-diacylglycerol beta-glucosyltransferase: ugtP1 (CDIF630_00034), ugtP2 (CDIF630_01500).
- UDP-D-glucose + beta-Glc-DAG => Glc2-DAG. UDP-D-glucose + beta-Glc-DAG <=> UDP + Glc2-DAG (R12899, EC 2.4.1.315). Catalysed by processive 1,2-diacylglycerol beta-glucosyltransferase: ugtP1, ugtP2.

[Other genes on the map]
- CDIF630_03028: transcriptional regulator, LytR family [K01005; EC 2.7.8.-]
- CDIF630_03029: transcriptional regulator, LytR family [K01005; EC 2.7.8.-]
